Riboflavin metabolism in Caballeronia telluris
Subsystem of EMBL GEMs Caballeronia telluris, a genome-scale metabolic model of Caballeronia telluris. It holds 3 reactions and 5 genes.
The model file names no subsystems; reactions are grouped by the subsystem or pathway that their identifiers have in BiGG, VMH, KEGG or MetaCyc, so a group may be only a fragment of its pathway.

- FMN + H2O → Phosphate + Riboflavin in the cytosol. ACP1 FMN (EC 3.1.3.2), encoded by WP_087632183.1.
- GTP + 3 H2O → Formate + 2 H+ + Diphosphate + 2 5 Diamino 6 hydroxy 4 5 phosphoribosylamino pyrimidine in the cytosol. GTP cyclohydrolase II, encoded by WP_087629059.1 or WP_087630932.1 or WP_087632390.1.
- H+ + H2O + 2 5 Diamino 6 hydroxy 4 5 phosphoribosylamino pyrimidine → 5-Amino-6-(5'-phosphoribosylamino)uracil + Ammonium in the cytosol. Diaminohydroxyphosphoribosylaminopyrimidine deaminase, encoded by WP_087629057.1.